TRNA-queuosine biosynthesis in Vibrio mytili

Class: tRNA modification. Proteins placed by automatic annotation (unreviewed entries).

Member: preQ1 synthase (EC 1.7.1.13). Genes: queF (SU60_09875, A0A0C3HS90)
  7-aminomethyl-7-carbaguanine + 2 NADP(+) = 7-cyano-7-carbaguanine + 2 NADPH + 3 H(+) [RHEA:13409]
Member: S-adenosylmethionine:tRNA ribosyltransferase-isomerase (EC 2.4.99.17). Genes: queA (SU60_08085, A0A0C3I8P8)
  7-aminomethyl-7-carbaguanosine(34) in tRNA + S-adenosyl-L-methionine = epoxyqueuosine(34) in tRNA + adenine + L-methionine + 2 H(+) [RHEA:32155]
Member: epoxyqueuosine reductase (EC 1.17.99.6). Genes: queG (SU60_07650, A0A0C3I8X4)
  epoxyqueuosine(34) in tRNA + AH2 = queuosine(34) in tRNA + A + H2O [RHEA:32159]
